Organism: Hyphomonas atlantica. Proteins placed by automatic annotation (unreviewed entries).

Other members. Genes: HY36_03325 (A0A059ECX4)

Pathway: UMP biosynthesis via salvage pathway (pyrimidine metabolism) in Hyphomonas atlantica.
